A KEGG organism pathway
Organism: Streptomyces fungicidicus (Prokaryotes > Bacteria > Actinomycetota > Streptomyces)
The steps and any description are KEGG's general ones. This genome's genes are matched to them by orthology.
Only part of this genome's gene assignments is listed here.

[Genes]
prcA (CNQ36_06895): proteasome alpha subunit [K03432; EC 3.4.25.1]
prcB (CNQ36_06900): proteasome beta subunit [K03433; EC 3.4.25.1]
arc (CNQ36_06920): proteasome-associated ATPase [K13527]

This pathway is Proteasome - Streptomyces fungicidicus.
KEGG pathway sfug03050
Class: Genetic Information Processing > Folding, sorting and degradation
